Chorismate biosynthesis in Ruegeria intermedia

Class: Metabolic intermediate biosynthesis. Proteins placed by automatic annotation (unreviewed entries).

Sub-pathway: chorismate from D-erythrose 4-phosphate and phosphoenolpyruvate
Step 2 of 7: 3-dehydroquinate synthase (EC 4.2.3.4). Genes: aroB (SAMN05444279_11198, A0A1M4XEA3)
  7-phospho-2-dehydro-3-deoxy-D-arabino-heptonate = 3-dehydroquinate + phosphate [RHEA:21968]
Step 3 of 7: 3-dehydroquinate dehydratase (EC 4.2.1.10). Genes: aroQ (SAMN05444279_13312, A0A1M5B608)
  3-dehydroquinate = 3-dehydroshikimate + H2O [RHEA:21096]
Step 4 of 7: shikimate dehydrogenase (NADP(+)) (EC 1.1.1.25). Genes: aroE (SAMN05444279_101101, A0A1M4SGH9)
  shikimate + NADP(+) = 3-dehydroshikimate + NADPH + H(+) [RHEA:17737]
Step 5 of 7: shikimate kinase (EC 2.7.1.71). Genes: aroK (SAMN05444279_11197, A0A1M4XEN9)
  shikimate + ATP = 3-phosphoshikimate + ADP + H(+) [RHEA:13121]
Step 6 of 7: 3-phosphoshikimate 1-carboxyvinyltransferase (EC 2.5.1.19). Genes: aroA (SAMN05444279_109101, A0A1M4WRR4)
  3-phosphoshikimate + phosphoenolpyruvate = 5-O-(1-carboxyvinyl)-3-phosphoshikimate + phosphate [RHEA:21256]
Step 7 of 7: chorismate synthase (EC 4.2.3.5). Genes: aroC (SAMN05444279_101170, A0A1M4SL30)
  5-O-(1-carboxyvinyl)-3-phosphoshikimate = chorismate + phosphate [RHEA:21020]
